Organism: Chondrus crispus
Source: MapMan bin assignment (Mercator4 X4, Ensembl Plants 39)

BRX1 assembly factor (1):
- CHC_T00004735001 (hypothetical protein)

NOB1 processing endonuclease (1):
- CHC_T00006118001 (hypothetical protein)

MapMan bin: Protein biosynthesis > cytosolic ribosome > large subunit (LSU) > LSU processome component > ITS1 rRNA removal
Identifier: 17.1.1.2.15
Parent bin: Protein biosynthesis > cytosolic ribosome > large subunit (LSU) > LSU processome component
Child terms with annotated genes: Protein biosynthesis > cytosolic ribosome > large subunit (LSU) > LSU processome component > ITS1 rRNA removal > BRX1 assembly factor (1); Protein biosynthesis > cytosolic ribosome > large subunit (LSU) > LSU processome component > ITS1 rRNA removal > NOB1 pre-rRNA processing endonuclease (1)
